A KEGG organism pathway
Organism: Megamonas funiformis (Prokaryotes > Bacteria > other Bacillota > Megamonas)
Projected from a reference pathway through KEGG orthologs, so not all of it need apply to this organism.

Reaction sequence 1:
1. D-Glucose 1-phosphate => dTDP-glucose. dTTP + D-Glucose 1-phosphate <=> Diphosphate + dTDP-glucose (R02328, EC 2.7.7.24). Catalysed by glucose-1-phosphate thymidylyltransferase: rfbA (GXM21_11235).
2. dTDP-glucose => dTDP-4-oxo-6-deoxy-D-glucose. dTDP-glucose <=> dTDP-4-oxo-6-deoxy-D-glucose + H2O (R06513, EC 4.2.1.46). Catalysed by dTDP-glucose 4,6-dehydratase: rfbB (GXM21_11225).
3. dTDP-4-oxo-6-deoxy-D-glucose <=> dTDP-4-dehydro-beta-L-rhamnose (R06514, EC 5.1.3.13). Catalysed by dTDP-4-dehydrorhamnose 3,5-epimerase: rfbC (GXM21_11230).
4. dTDP-4-dehydro-beta-L-rhamnose => dTDP-L-rhamnose. dTDP-L-rhamnose + NADP+ <=> dTDP-4-dehydro-beta-L-rhamnose + NADPH + H+ (R02777, EC 1.1.1.133). Catalysed by dTDP-4-dehydrorhamnose reductase: rfbD (GXM21_11220).

This pathway is Polyketide sugar unit biosynthesis - Megamonas funiformis.
KEGG pathway mfun00523
Class: Metabolism > Metabolism of terpenoids and polyketides

Modules complete in this genome:
  dTDP-L-Rha biosynthesis, Glc-1P => dTDP-L-Rha (M00793)
